One subsystem of AGORA2 Edwardsiella tarda 080813, a genome-scale metabolic model of Edwardsiella tarda 080813, version 2.01: 6 reactions and 5 genes.

reaction | equation | compartment | EC | gene rule | PMID
N-acetylglutamate synthase | Acetyl-CoA + L-glutamate => N-acetyl-L-glutamate(2-) + Coenzyme A + proton | cytosol | 2.3.1.1 | 667120.5.1861_1.peg | -
Acetylornithine deacetylase, reversible | N(2)-acetyl-L-ornithine + Water <=> Acetate + Ornithine | cytosol | 3.5.1.14, 3.5.1.16 | 667120.5.2067_8_10.peg or 667120.5.2067_8_10.peg | -
ornithine carbamoyltransferase | Carbamoyl phosphate + Ornithine <=> L-citrulline + proton + hydrogenphosphate | cytosol | 2.1.3.3 | 667120.5.2248_21.peg | -
Ornithine Decarboxylase | proton + Ornithine => Carbon dioxide + Putrescine | cytosol | 4.1.1.17 | speF or speF | -
N-acetyl-g-glutamyl-phosphate reductase | 2-acetamido-5-oxopentanoate + Nicotinamide adenine dinucleotide phosphate + hydrogenphosphate <=> N-acetyl-L-gamma-glutamyl phosphate(3-) + proton + Nicotinamide adenine dinucleotide phosphate - reduced | cytosol | 1.2.1.38 | 667120.5.3801_5.peg | -
L-Glutamate 5-Semialdehyde Dehydratase (Spontaneous) | L-Glutamate 5-semialdehyde => 1-Pyrroline-5-carboxylate + Water + proton | cytosol | - | - | -

Genes: 667120.5.1861_1.peg, 667120.5.2067_8_10.peg, 667120.5.3801_5.peg, 667120.5.2248_21.peg, speF

Subsystem: Urea cycle